L-glutamate degradation via mesaconate pathway in Caloramator fervidus

Class: Amino-acid degradation. Proteins placed by automatic annotation (unreviewed entries).

Sub-pathway: acetate and pyruvate from L-glutamate
Step 1 of 4: methylaspartate mutase (EC 5.4.99.1). Genes: glmE (SAMN05660865_01182, A0A1H5VCN9), glmS (SAMN05660865_01180, A0A1H5VCZ1)
  (2S,3S)-3-methyl-L-aspartate = L-glutamate [RHEA:12857]
Step 2 of 4: methylaspartate ammonia-lyase (EC 4.3.1.2). Genes: SAMN05660865_01183 (A0A1H5VDL0)
  (2S,3S)-3-methyl-L-aspartate = mesaconate + NH4(+) [RHEA:12829]
